CMP-3-deoxy-D-manno-octulosonate biosynthesis in Pseudoxanthomonas dokdonensis

Class: Nucleotide-sugar biosynthesis. Proteins placed by automatic annotation (unreviewed entries).

Sub-pathway: CMP-3-deoxy-D-manno-octulosonate from 3-deoxy-D-manno-octulosonate and CTP
Step 1 of 1: 3-deoxy-manno-octulosonate cytidylyltransferase (EC 2.7.7.38). Genes: kdsB (ABB29_03960, A0A0R0CYZ3)
  3-deoxy-alpha-D-manno-oct-2-ulosonate + CTP = CMP-3-deoxy-beta-D-manno-octulosonate + diphosphate [RHEA:23448]
